# Protein homeostasis > proteolysis > protease inhibitor activities > Cystatin protease inhibitor

Organism: Cucumis sativus L.
Source: MapMan bin assignment (PLAZA 5.0)

Genes assigned to this bin (13):
- CsaV3_1G017110
- CsaV3_1G017120
- CsaV3_1G017140
- CsaV3_1G041920
- CsaV3_5G014820
- CsaV3_5G029540
- CsaV3_6G003120
- CsaV3_6G041410
- CsaV3_6G041440
- CsaV3_6G041540
- CsaV3_6G041550
- CsaV3_6G052130
- CsaV3_7G013890

Identifier: 19.4.6.5
Parent bin: Protein homeostasis > proteolysis > protease inhibitor activities
